Subunit: RPL34
Organism: Homo sapiens

Predicted complexes listed under this subunit:
PEX12, PEX7, PEX10, PEX11A, PEX14, PEX11B, PEX2, PEX19, RPL34, CPT1A, PEX5, PEX3, PEX13, PEX11G [Compleat, NetworkBlast]